A KEGG organism pathway
Organism: Rhizobium indicum (Prokaryotes > Bacteria > Alphaproteobacteria > Rhizobium)
Genes are placed on KEGG's reference pathway by orthology. The organism may not use every step.

Reactions:
  Cephalosporin C => Deacetylcephalosporin C. Cephalosporin C + H2O <=> Deacetylcephalosporin C + Acetate (R03062, EC 3.1.1.41). Catalysed by cephalosporin-C deacetylase: FFM53_023475.

Other genes on the map:
  bla (FFM53_006320): class
  FFM53_030255: class

Name of this pathway: Penicillin and cephalosporin biosynthesis - Rhizobium indicum
KEGG pathway rii00311
Class: Metabolism > Biosynthesis of other secondary metabolites

Penicillins (Penams) and cephalosporins (cephems) are beta-lactam antibiotics containing 6-aminopenicillanate (6-APA) and 7-aminocephalosporanate (7-ACA) nuclei, respectively. 6-APA and 7-ACA are key intermediates for a variety of semisynthetic penicillin and cephalosporin derivatives. Penicillins are produced only by fungi, while cephalosporins (including cephamycins) are produced by fungi and bacteria. Both antibiotics are synthesized from L-2-aminoadipate, L-cysteine and L-valine through a common pathway. It starts with the condensation of these three amino acids by the non-ribosomal peptide synthetase to form the tripeptide delta-(L-2-aminoadipyl)-L-cysteinyl-D-valine (ACV). The linear ACV tripeptide is then converted to bicyclic isopenicillin N by isopenicillin N synthase, in which the beta-lactam ring is formed. Isopenicillin N is the branch point of penicillin and cephalosporin pathways.
